A KEGG organism pathway
Organism: Andreesenella acetica (Prokaryotes > Bacteria > Clostridia > Andreesenella)
The steps and any description are KEGG's general ones. This genome's genes are matched to them by orthology.

## Reaction sequence 1
Step 1: Phosphoenolpyruvate + D-Erythrose 4-phosphate => 2-Dehydro-3-deoxy-D-arabino-heptonate 7-phosphate. Phosphoenolpyruvate + D-Erythrose 4-phosphate + H2O <=> 2-Dehydro-3-deoxy-D-arabino-heptonate 7-phosphate + Orthophosphate (R01826, EC 2.5.1.54). Catalysed by 3-deoxy-7-phosphoheptulonate synthase: aroF1 (CACET_c04330), aroF2 (CACET_c09250).
Step 2: 2-Dehydro-3-deoxy-D-arabino-heptonate 7-phosphate => 3-Dehydroquinate. 2-Dehydro-3-deoxy-D-arabino-heptonate 7-phosphate <=> 3-Dehydroquinate + Orthophosphate (R03083, EC 4.2.3.4). Catalysed by 3-dehydroquinate synthase: aroB2 (CACET_c04450).
Step 3: 3-Dehydroquinate <=> 3-Dehydroshikimate. 3-Dehydroquinate <=> 3-Dehydroshikimate + H2O (R03084, EC 4.2.1.10). Catalysed by 3-dehydroquinate dehydratase II: aroQ (CACET_c18380).
Step 4: 3-Dehydroshikimate <=> Shikimate. Shikimate + NADP+ <=> 3-Dehydroshikimate + NADPH + H+ (R02413, EC 1.1.1.25). Catalysed by shikimate dehydrogenase: aroE (CACET_c18210).
Step 5: Shikimate => Shikimate 3-phosphate. ATP + Shikimate <=> ADP + Shikimate 3-phosphate (R02412, EC 2.7.1.71). Catalysed by shikimate kinase: aroK (CACET_c04460).
Step 6: Shikimate 3-phosphate <=> 5-O-(1-Carboxyvinyl)-3-phosphoshikimate. Phosphoenolpyruvate + Shikimate 3-phosphate <=> Orthophosphate + 5-O-(1-Carboxyvinyl)-3-phosphoshikimate (R03460, EC 2.5.1.19). Catalysed by 3-phosphoshikimate 1-carboxyvinyltransferase: aroA (CACET_c04420).
Step 7: 5-O-(1-Carboxyvinyl)-3-phosphoshikimate => Chorismate. 5-O-(1-Carboxyvinyl)-3-phosphoshikimate <=> Chorismate + Orthophosphate (R01714, EC 4.2.3.5). Catalysed by chorismate synthase: aroC (CACET_c04440).

## Reaction sequence 2
Step 1: Chorismate => Anthranilate. Chorismate + Ammonia <=> Anthranilate + Pyruvate + H2O (R00985, EC 4.1.3.27). Catalysed by anthranilate synthase component I: trpE (CACET_c04340); anthranilate synthase component II: trpGD (CACET_c04350). Alternatively: Chorismate + L-Glutamine <=> Anthranilate + Pyruvate + L-Glutamate (R00986, EC 4.1.3.27). Catalysed by anthranilate synthase component I: trpE; anthranilate synthase component II: trpGD.
Step 2: Anthranilate <=> N-(5-Phospho-D-ribosyl)anthranilate. N-(5-Phospho-D-ribosyl)anthranilate + Diphosphate <=> Anthranilate + 5-Phospho-alpha-D-ribose 1-diphosphate (R01073, EC 2.4.2.18). Catalysed by anthranilate phosphoribosyltransferase: trpD (CACET_c04360).
Step 3: N-(5-Phospho-D-ribosyl)anthranilate <=> 1-(2-Carboxyphenylamino)-1-deoxy-D-ribulose 5-phosphate (R03509, EC 5.3.1.24). Catalysed by phosphoribosylanthranilate isomerase: trpF (CACET_c04380).
Step 4: 1-(2-Carboxyphenylamino)-1-deoxy-D-ribulose 5-phosphate <=> Indoleglycerol phosphate. 1-(2-Carboxyphenylamino)-1-deoxy-D-ribulose 5-phosphate <=> Indoleglycerol phosphate + CO2 + H2O (R03508, EC 4.1.1.48). Catalysed by indole-3-glycerol phosphate synthase: trpC (CACET_c04370).
Step 5: Indoleglycerol phosphate <=> L-Tryptophan. L-Serine + Indoleglycerol phosphate <=> L-Tryptophan + D-Glyceraldehyde 3-phosphate + H2O (R02722, EC 4.2.1.20). Catalysed by tryptophan synthase alpha chain: trpA (CACET_c04400); tryptophan synthase beta chain: trpB1 (CACET_c04390), trpB2 (CACET_c06910).

## Reaction sequence 3
Step 1: Chorismate <=> Prephenate (R01715, EC 5.4.99.5). Catalysed by chorismate mutase: CACET_c37400.
Step 2: Prephenate => Phenylpyruvate. Prephenate <=> Phenylpyruvate + H2O + CO2 (R01373, EC 4.2.1.51, 4.2.1.91). Catalysed by cyclohexadienyl dehydratase: pheC (CACET_c30780); prephenate dehydratase: pheA (CACET_c04430).
Step 3: Phenylpyruvate <=> L-Phenylalanine. L-Phenylalanine + 2-Oxoglutarate <=> Phenylpyruvate + L-Glutamate (R00694, EC 2.6.1.1, 2.6.1.9). Catalysed by aspartate aminotransferase: aatB (CACET_c19430), aspB (CACET_c19630); histidinol-phosphate aminotransferase: hisC (CACET_c01810); aspartate aminotransferase: CACET_c34750.

## Reaction sequence 4
Step 1: Chorismate <=> Prephenate. Reaction R01715 (CACET_c37400), as in step 1 of reaction sequence 3.
Step 2: Prephenate <=> 3-(4-Hydroxyphenyl)pyruvate. Prephenate + NAD+ <=> 3-(4-Hydroxyphenyl)pyruvate + CO2 + NADH + H+ (R01728, EC 1.3.1.12). Catalysed by prephenate dehydrogenase: tyrA (CACET_c04410).
Step 3: 3-(4-Hydroxyphenyl)pyruvate <=> L-Tyrosine. L-Tyrosine + 2-Oxoglutarate <=> 3-(4-Hydroxyphenyl)pyruvate + L-Glutamate (R00734, EC 2.6.1.1, 2.6.1.9). Catalysed by aspartate aminotransferase: aatB, aspB; histidinol-phosphate aminotransferase: hisC; aspartate aminotransferase: CACET_c34750.

## Further reactions
L-Arogenate => L-Phenylalanine. L-Arogenate <=> L-Phenylalanine + H2O + CO2 (R00691, EC 4.2.1.51, 4.2.1.91). Catalysed by cyclohexadienyl dehydratase: pheC; prephenate dehydratase: pheA.
Indoleglycerol phosphate <=> Indole. Indoleglycerol phosphate <=> Indole + D-Glyceraldehyde 3-phosphate (R02340, EC 4.2.1.20). Catalysed by tryptophan synthase alpha chain: trpA; tryptophan synthase beta chain: trpB1, trpB2.
Indole => L-Tryptophan. L-Serine + Indole <=> L-Tryptophan + H2O (R00674, EC 4.2.1.20). Catalysed by tryptophan synthase alpha chain: trpA; tryptophan synthase beta chain: trpB1, trpB2.

## Compounds on the reference map, across all species
Phosphoenolpyruvate; L-Tryptophan; L-Phenylalanine; L-Tyrosine; Anthranilate; 5-Phospho-alpha-D-ribose 1-diphosphate; Phenylpyruvate; 3,4-Dihydroxybenzoate; Chorismate; Prephenate; D-Erythrose 4-phosphate; Quinate; D-Fructose 1,6-bisphosphate; L-Aspartate 4-semialdehyde; Indole; Shikimate; 3-Hydroxybenzoate; L-Arogenate; 3-Dehydroquinate; D-Fructose 1-phosphate; 3-(4-Hydroxyphenyl)pyruvate; 5-O-(1-Carboxyvinyl)-3-phosphoshikimate; 1-(2-Carboxyphenylamino)-1-deoxy-D-ribulose 5-phosphate; 3-Dehydroshikimate; Shikimate 3-phosphate; Indoleglycerol phosphate; N-(5-Phospho-D-ribosyl)anthranilate; 2-Dehydro-3-deoxy-D-arabino-heptonate 7-phosphate; 6-Deoxy-5-ketofructose 1-phosphate; 2-Amino-3,7-dideoxy-D-threo-hept-6-ulosonic acid; L-Homophenylalanine; 2-Oxo-4-phenylbutyric acid; 2-Benzylmalic acid; 3-Benzylmalic acid; (4R,5R)-4,5-Dihydroxycyclohexa-1(6),2-diene-1-carboxylate

Name of this pathway: Phenylalanine, tyrosine and tryptophan biosynthesis - Andreesenella acetica
KEGG pathway cace00400
Class: Metabolism > Amino acid metabolism

## Modules complete in this genome
Shikimate pathway, phosphoenolpyruvate + erythrose-4P => chorismate (M00022)
Tryptophan biosynthesis, chorismate => tryptophan (M00023)

## Related pathways
Glycolysis / Gluconeogenesis; Pentose phosphate pathway; Ubiquinone and other terpenoid-quinone biosynthesis; Tyrosine metabolism; Phenylalanine metabolism; Benzoate degradation; Tryptophan metabolism; Carbon fixation by Calvin cycle; Folate biosynthesis
